Cationic antimicrobial peptide (CAMP) resistance - Azorhizobium caulinodans
KEGG pathway azc01503
Organism: Azorhizobium caulinodans (Prokaryotes > Bacteria > Alphaproteobacteria > Azorhizobium)
Derived from the reference map by orthology, which does not show that the pathway is active here.
Class: Human Diseases > Drug resistance: antimicrobial

[Interactions and regulation (reference wiring, genes placed by orthology)]
  AZC_2666 [prtC]/AZC_1000 [prtC] inhibits LL-37.
  hlyD binds AZC_3286 [acrB].
  The complex of hlyD + AZC_3286 [acrB] binds tolC.
  AZC_1704 [lpxA] activates KDO2-lipid A.

[Genes]
  AZC_2666: zinc-dependent metalloprotease [K01406; EC 3.4.24.40]
  AZC_1000: conserved hypothetical protein [K01406; EC 3.4.24.40]
  AZC_3626: putative N-acetylmuramoyl-L-alanine amidase [K01448; EC 3.5.1.28]
  AZC_2572: serine protease DO-like protein [K04771; EC 3.4.21.107]
  AZC_1136: peptidase S1C protein [K04771; EC 3.4.21.107]
  AZC_0903: serine protease [K04771; EC 3.4.21.107]
  hlyD (AZC_3287): secretion protein [K03585]
  AZC_3286: putative multidrug resistance protein [K18138]
  tolC (AZC_2817): type I secretion outer membrane protein [K12340]
  AZC_1704: acyl-(acyl-carrier-protein)-UDP-N-acetylglucosamine O-acyltransferase [K00677; EC 2.3.1.129]
